# Motor proteins - Chondrus crispus (carragheen)
KEGG pathway ccp04814
Organism: Chondrus crispus (carragheen) (Eukaryotes > Plants > Red algae > Florideophyceae)
Projected from a reference pathway through KEGG orthologs, so not all of it need apply to this organism.
Only part of this genome's gene assignments is listed here.
Class: Cellular Processes > Cell motility

Genes
CHC_T00008699001: alpha-tubulin [K07374]
CHC_T00008870001: alpha-tubulin [K07374]
CHC_T00004301001: hypothetical protein [K07375]
CHC_T00008909001: beta-tubulin [K07375]
CHC_T00008366001: gamma-tubulin [K10389]
CHC_T00009001001: Kinesin-like [K10393]
CHC_T00009138001: Kinesin-related protein [K10398]
CHC_T00008304001: Kinesin [K10405; EC 5.6.1.4]
CHC_T00009381001: Kinesin [K10406]
CHC_T00009309001: Dynein intermediate chain [K10415]
CHC_T00006378001: hypothetical protein [K11498]
CHC_T00010234001: Actin [K16575]
